Clusters of the STRING functional association network
Organism: Vibrio scophthalmi
Each line gives the genes, then the name.

hppD, hmgA, faaH, nagL, aspC, yhhY, katE, phhA, pcbD, ANS87532.1, katG -> Phenylalanine metabolism, and Styrene degradation
hppD, hmgA, faaH, nagL, phhA, pcbD -> Aromatic amino acid family catabolic process, and Fumarylacetoacetase-like, C-terminal
aspC, yhhY, katE, ANS87532.1, katG -> Phenylalanine metabolism
adhE, ANS85315.1, frmA, ANS86872.1, ANS86874.1, ANS87047.1, mgsA, yqhD, ANS88000.1, frmB -> Alcohol dehydrogenase, iron-type/glycerol dehydrogenase GldA, and Ethanol oxidation
adhE, frmA, ANS87047.1, ANS88000.1, frmB -> Naphthalene degradation
glpE, metC, cysQ, metF, metB, cysE, mtaD, cysD, cysN, ANS84325.1, cysC, cysJ, cysI, cysH, metH, penP, carP, pepB, pepD, ANS84689.1, ANS84690.1, metN, ANS84693.1, cysK, metB-2, patB, cysK-2, mtnN, metE, metA, ANS85430.1, pepN, metC-2, ANS85803.1, ANS85873.1, carS, mtaD-2, metY, mtnN-2, ANS86470.1, luxS, gshA, ANS86566.1, ANS86568.1, bjaI, ANS86570.1, ANS86571.1, metK, gshB, ANS86825.1, ANS87451.1, mpsT, ANS87704.1 -> Cysteine and methionine metabolism, and Sulfate assimilation
glpE, metC, cysQ, metF, metB, cysE, cysD, cysN, ANS84325.1, cysC, cysJ, cysI, cysH, metH, carP, pepB, pepD, cysK, metB-2, patB, cysK-2, metE, metA, ANS85430.1, pepN, metC-2, ANS85803.1, carS, metY, ANS86470.1, gshA, metK, gshB, ANS86825.1, mpsT, ANS87704.1 -> Sulfur amino acid metabolic process, and Glutathione metabolism
metC, metF, metB, cysE, metH, carP, pepB, pepD, cysK, metB-2, patB, cysK-2, metE, metA, ANS85430.1, pepN, metC-2, ANS85803.1, carS, metY, ANS86470.1, gshA, metK, gshB, ANS86825.1, ANS87704.1 -> Cysteine and methionine metabolism, and Cytosol aminopeptidase family, catalytic domain
metC, metF, metB, cysE, metH, cysK, metB-2, patB, cysK-2, metE, metA, ANS85430.1, metC-2, carS, metY, metK, ANS87704.1 -> Mixed, incl. Selenocompound metabolism, and Cysteine synthase activity
metC, metF, metB, metH, metB-2, patB, cysK-2, metE, metA, metC-2, metY -> Cys/Met metabolism, pyridoxal phosphate-dependent enzyme, and Methionine biosynthesis
metC, metB-2, patB, cysK-2, metE, metC-2 -> Selenocompound metabolism
metF, metB, metH, metA, metY -> Cys/Met metabolism, pyridoxal phosphate-dependent enzyme, and Cobalamin binding
carP, pepB, pepD, pepN, gshA, gshB -> Glutathione metabolism
glpE, cysQ, cysD, cysN, ANS84325.1, cysC, cysJ, cysI, cysH, mpsT -> Sulfate assimilation, and Thiosulfate sulfurtransferase activity
glpE, cysJ, cysI, cysH, mpsT -> Sulfite reductase activity, and Thiosulfate sulfurtransferase activity
cysQ, cysD, cysN, ANS84325.1, cysC -> Sulfate adenylyltransferase complex (ATP), and Inositol monophosphatase-like
mtaD, penP, mtnN, ANS85873.1, mtaD-2, mtnN-2, luxS, ANS86566.1, ANS86568.1, bjaI, ANS86570.1, ANS86571.1, ANS87451.1 -> Mixed, incl. Amidohydrolase family, and Quorum sensing
mtaD, mtnN, ANS85873.1, mtaD-2, mtnN-2, luxS, bjaI -> Amidohydrolase family, and Quorum sensing
rpsJ, rplD, rpsS, rpsC, rpsN, rpsH, rpsM, rpsD, rpsL -> Mixed, incl. Small ribosomal subunit, and K Homology domain, type 2
ANS83887.1, birA, panC, panB, folK, folP, ribF, panE, nrdR, ribD, ribE, ribB-2, ribH, aphA, queE, queC, ribE-2, ribB, ribA, queD, ANS85990.1, queF, tadA, tgt, queA, folK-2, folB, queG, nfnB, ANS87137.1, ANS87361.1, gch1, ANS87869.1, ANS87870.1 -> Mixed, incl. Riboflavin metabolism, and Queuosine biosynthesis
ANS83887.1, panC, panB, folK, folP, ribF, panE, nrdR, ribD, ribE, ribB-2, ribH, aphA, queE, queC, ribE-2, ribB, ribA, queD, queF, tgt, queA, folK-2, folB, queG, gch1 -> Riboflavin metabolism, and Queuosine biosynthesis
ANS83887.1, panC, panB, folK, folP, ribF, panE, nrdR, ribD, ribE, ribB-2, ribH, aphA, ribE-2, ribB, ribA, folK-2, folB -> Riboflavin metabolism, and Folic acid biosynthetic process
ANS83887.1, ribF, ribD, ribE, ribB-2, ribH, aphA, ribE-2, ribB, ribA -> Riboflavin metabolism
ribD, ribE, ribB-2, ribH, ribE-2 -> Riboflavin metabolism
panC, panB, folK, folP, panE, folK-2, folB -> Folic acid biosynthetic process, and Pantothenate biosynthesis
queE, queC, queD, queF, gch1 -> Queuosine biosynthesis
birA, ANS85990.1, tadA, nfnB, ANS87137.1, ANS87361.1 -> Mixed, incl. Nitroreductase, and Glyoxalase I, conserved site
slmA, ANS84144.1, ANS84145.1, ANS84146.1, ANS84149.1, mutM, coaD, ispB, ispH, uppS, cds1, dxr, rseP, tilS, ANS84672.1, ispE, ANS85002.1, truA, ANS86037.1, xseB, ispA, dxs, xseA, gcpE, coaE, ispF, ispD, coaA, acpH -> Mixed, incl. Terpenoid backbone biosynthesis, and Coenzyme A biosynthetic process
ispB, ispH, uppS, cds1, dxr, rseP, tilS, ANS84672.1, ispE, truA, ANS86037.1, xseB, ispA, dxs, xseA, gcpE, ispF, ispD -> Terpenoid backbone biosynthesis, and Exodeoxyribonuclease VII complex
ispB, ispH, dxr, ispE, xseB, ispA, dxs, xseA, gcpE, ispF, ispD -> Isoprenoid metabolic process
ispH, ispE, gcpE, ispF, ispD -> Isopentenyl diphosphate metabolic process
ANS84144.1, ANS84149.1, mutM, coaD, coaE, coaA, acpH -> Coenzyme A biosynthetic process, and Zinc finger, FPG/IleRS-type
thiH, thiG, ANS83996.1, thiF, thiE, thiC, crcB, bioH, thiL, bioD, bioC, bioF, bioB, bioA, rsgA, rsgA-2, ANS86770.1, ANS86771.1, ANS87002.1, ltaE, gcaT, tdh, ANS87865.1 -> Thiamine metabolism, and Biotin biosynthesis
thiH, thiG, ANS83996.1, thiF, thiE, thiC, crcB, thiL, rsgA, rsgA-2, ANS87002.1, ANS87865.1 -> Thiamine metabolism, and ThiS family
thiH, thiG, ANS83996.1, thiF, thiC -> Thiamine biosynthetic process
bioH, bioD, bioC, bioF, bioB, bioA, ANS86770.1, ANS86771.1, ltaE, gcaT, tdh -> Biotin biosynthesis, and L-threonine catabolic process to glycine
bioH, bioD, bioC, bioF, bioB, bioA -> Biotin biosynthesis
nadC, npdA, pncC, nadA, ppnK, nadB, pncC-2, nudC, ANS87573.1, ANS87574.1, pntB, ANS87576.1, ANS87577.1, ANS87578.1, ANS87580.1, ANS87975.1, nadD, nadE -> Pyridine nucleotide metabolic process, and NAD(P)+ transhydrogenase activity
nadC, npdA, pncC, nadA, ppnK, nadB, pncC-2, nudC, ANS87574.1, pntB, nadD, nadE -> Pyridine nucleotide metabolic process, and NAD(P)+ transhydrogenase activity
npdA, ppnK, ANS87574.1, pntB, nadD, nadE -> Nicotinamide nucleotide biosynthetic process, and NAD(P)+ transhydrogenase activity
